One subsystem of EMBL GEMs Acinetobacter gyllenbergii NIPH 230, a genome-scale metabolic model of Acinetobacter gyllenbergii NIPH 230: 3 reactions and 4 genes.
The model file names no subsystems; reactions are grouped by the subsystem or pathway that their identifiers have in BiGG, VMH, KEGG or MetaCyc, so a group may be only a fragment of its pathway.

- ATP + Deoxycytidine => ADP + DCMP + H+ in the cytosol. Deoxycytidine kinase (EC 2.7.1.145, 2.7.1.213, 2.7.1.74), no gene assigned.
- ATP + Deoxyinosine => ADP + DIMP in the cytosol. Deoxyinosine kinase, no gene assigned.
- 2 H2O + O2 + Urate => Allantoin + CO2 + Hydrogen peroxide in the cytosol. Uricase (EC 1.7.3.3), encoded by WP_016542913.1 or (WP_005274437.1 and WP_016542913.1 and WP_023270428.1 and WP_023271354.1).

Subsystem: Nucleotides and nucleic acids